Organism: Carpinus fangiana
Source: MapMan bin assignment (PLAZA 5.0)

Peroxisomal (1):
Cfa005249

Non-peroxisomal (7):
Cfa001821, Cfa001826, Cfa001827, Cfa002090, Cfa002091, Cfa012066, Cfa026488

MapMan bin: Photosynthesis > photorespiration > hydroxypyruvate reductase activities
Identifier: 1.3.6
Parent bin: Photosynthesis > photorespiration
Child terms with annotated genes: Photosynthesis > photorespiration > hydroxypyruvate reductase activities > peroxisomal hydroxypyruvate reductase (HPR1) (1); Photosynthesis > photorespiration > hydroxypyruvate reductase activities > non-peroxisomal hydroxypyruvate reductase (HPR) (7)
